EMBL GEMs Helicobacter suis HS1: genome-scale metabolic model of Helicobacter suis HS1
Built automatically with CarveMe from the RefSeq genome (Machado et al. 2018, PMID 30192979).

The model has 932 reactions, 781 metabolites and 346 genes. Metabolites by compartment: cytosol 548, periplasm 127, extracellular space 106.
The model file names no subsystems; reactions are grouped by the subsystem or pathway that their identifiers have in BiGG, VMH, KEGG or MetaCyc, so a group may be only a fragment of its pathway.

Subsystems (reactions, genes):
- Exchange and demand reactions: 107, 0
- Transport, Inner Membrane: 92, 17
- Cofactor and Prosthetic Group Biosynthesis: 83, 62
- Glycerophospholipid metabolism: 60, 4
- Cell Envelope Biosynthesis: 52, 17
- Transport, Outer Membrane Porin: 49, 3
- Transport: 45, 17
- Nucleotide Salvage Pathway: 36, 15
- Lipopolysaccharide Biosynthesis / Recycling: 36, 12
- Transport, extracellular: 33, 15
- Membrane Lipid Metabolism: 27, 8
- Alternate Carbon Metabolism: 20, 12
- Tyrosine, Tryptophan, and Phenylalanine Metabolism: 20, 17
- Methionine Metabolism: 19, 5
- Inorganic Ion Transport and Metabolism: 17, 3
- Purine and Pyrimidine Biosynthesis: 13, 13
- Threonine and Lysine Metabolism: 12, 13
- Transport, Outer Membrane: 11, 1
- Arginine and proline metabolism: 11, 6
- Glycolysis / Gluconeogenesis: 11, 12
- Valine, leucine, and isoleucine metabolism: 9, 3
- Oxidative Phosphorylation: 8, 12
- Alanine and Aspartate Metabolism: 7, 6
- Reactions with no subsystem: 7, 3
- Aromatic Compound degradation: 7, 0
- Folate Metabolism: 7, 3
- Pyruvate metabolism: 6, 2
- Glycine and Serine Metabolism: 6, 7
- Citric Acid Cycle: 5, 4
- Sulfur metabolism: 5, 1
- Cysteine Metabolism: 5, 7
- Glutamate metabolism: 5, 4
- Pentose phosphate pathway: 5, 4
- Nitrogen metabolism: 4, 2
- Respiratory chain: 4, 10
- Riboflavin metabolism: 3, 3
- Murein Recycling: 3, 7
- Amino Acid Metabolism: 3, 3
- Carbohydrates and related molecules: 3, 3
- Folate biosynthesis: 3, 1
- TCA cycle: 3, 5
- Vitamins and Cofactor Biosynthesis: 3, 2
- Murein Biosynthesis: 3, 3
- Amino acids and related molecules: 3, 1
- Anaplerotic Reactions: 3, 3
- Thiamine metabolism: 2, 1
- Glycerolipid metabolism: 2, 2
- Other Amino Acid Metabolism: 2, 2
- Glycerolipid Synthesis: 2, 1
- Nucleotide Metabolism: 2, 1
- Membrane bioenergetics: 2, 1
- Fatty Acid Metabolism: 2, 0
- Glyoxylate and dicarboxylate metabolism: 2, 2
- Methylglyoxal Metabolism: 2, 0
- Biomass and maintenance functions: 2, 2
- Gluconeogenesis: 2, 0
- Respiration: 2, 1
- Aromatic Compounds Degradation, B Ketoadipate pathway: 1, 0
- Benzoate degradation: 1, 0
- Urea cycle and metabolism of amino groups: 1, 1
- Aminosugars metabolism: 1, 0
- Nucleotides: 1, 0
- Transport of unknown mechanism: 1, 0
- Phenylalanine, tyrosine and tryptophan biosynthesis: 1, 2
- Urea cycle/amino group metabolism: 1, 1
- ROS Detoxification: 1, 1
- Pyrimidine metabolism: 1, 1
- UTP/CTP de novo Synthesis: 1, 1
- Fatty acid synthesis: 1, 0
- Fructose and mannose metabolism: 1, 1
- Wood Ljungadhl Pathway: 1, 1
- Membrane Metabolism: 1, 0
- DGLU transport: 1, 0
- Glyoxylate Metabolism: 1, 1
- Butanoate metabolism: 1, 1
- Terpenoid backbone biosynthesis: 1, 0
- Energy Metabolism: 1, 0
- Polyprenyl Metabolism: 1, 1
- 1 2 Propanediol Catabolism: 1, 0
- Channel-type facilitator: 1, 1
- Nitrite metabolism: 1, 1
- Glycine, serine and threonine metabolism: 1, 0
- Central Metabolism: 1, 2
- Glutathione metabolism: 1, 0
- Glycolysis: 1, 4
- Histidine metabolism: 1, 1
- FUM transport: 1, 1
- Nucleotide interconversion: 1, 1
- Tryptophan metabolism: 1, 0
- Aminosugar metabolism: 1, 1
- UREA CYCLE: 1, 6

Biomass reaction Biomass reaction: 0.000215957 10-Formyltetrahydrofolate + 0.497466 L-Alanine + 0.000215957 S-Adenosyl-L-methionine + 0.286451 L-Arginine + 0.233442 L-Asparagine + 0.233442 L-Aspartate + 52.4155 ATP + 0.00504062 Calcium + 0.00504062 Chloride + 0.000557809 Coenzyme A + 9.68419e-05 Co2+ + 0.129292 CTP + 0.000686609 Cu2+ + 0.0886878 L-Cysteine + 0.0253397 DATP + 0.0261638 DCTP + 0.0261638 DGTP + 0.0253397 DTTP + 0.000215957 Flavin adenine dinucleotide oxidized + 0.00650293 Fe2+ + 0.00756142 Fe3+ + 0.254849 L-Glutamine + 0.254849 L-Glutamate + 0.59329 Glycine + 0.208303 GTP + 47.0666 H2O + 0.0917461 L-Histidine + 0.281354 L-Isoleucine + 0.189029 Potassium + 0.436303 L-Leucine + 0.332324 L-Lysine + 0.148832 L-Methionine + 0.00840103 Magnesium + 0.000215957 5,10-Methylenetetrahydrofolate + 0.000669178 Mn2+ + 9.68419e-05 Menaquinol 8 + 0.00177318 Nicotinamide adenine dinucleotide + 0.000432883 Nicotinamide adenine dinucleotide phosphate + 0.179414 L-Phenylalanine + 0.214074 L-Proline + 0.000215957 Pyridoxal 5'-phosphate + 0.000215957 Riboflavin + 0.208977 L-Serine + 0.004201 Sulfate + 0.000215957 5,6,7,8-Tetrahydrofolate + 0.000215957 Thiamine diphosphate + 0.245675 L-Threonine + 0.0550478 L-Tryptophan + 0.133541 L-Tyrosine + 0.0968419 Undecaprenyl-diphospho-N-acetylmuramoyl-(N-acetylglucosamine)-L-ala-D-glu-meso-2,6-diaminopimeloyl-D-ala-D-ala + 0.139553 UTP + 0.409798 L-Valine + 0.000330231 Zinc => 52.2462 ADP + 52.2462 H+ + 52.242 Phosphate + 0.749462 Diphosphate